Propanoyl-CoA degradation in Rattus norvegicus

Class: Metabolic intermediate metabolism. Proteins placed by automatic annotation (unreviewed entries).

Sub-pathway: succinyl-CoA from propanoyl-CoA
Step 1 of 3: propionyl-CoA carboxylase (EC 6.4.1.3). Genes: Pcca (A0A0G2K401)
  propanoyl-CoA + hydrogencarbonate + ATP = (S)-methylmalonyl-CoA + ADP + phosphate + H(+) [RHEA:23720]
  butanoyl-CoA + hydrogencarbonate + ATP = (2S)-ethylmalonyl-CoA + ADP + phosphate + H(+) [RHEA:59520]
